Spermidine biosynthesis in Salimicrobium halophilum

Class: Amine and polyamine biosynthesis. Proteins placed by automatic annotation (unreviewed entries).

Sub-pathway: spermidine from putrescine
Step 1 of 1: spermidine synthase (EC 2.5.1.16). Genes: speE (SAMN04490247_2721, A0A1G8VI51)
  S-adenosyl 3-(methylsulfanyl)propylamine + putrescine = S-methyl-5'-thioadenosine + spermidine + H(+) [RHEA:12721]
